GPR171
Organism: Canis lupus familiaris

Ligands in cell-cell communication lists:
1. PCSK1N: listed by ConnectomeDB2025; inferred from the human pair; PMID 24043826